Organism: Rhodovarius crocodyli. Proteins placed by automatic annotation (unreviewed entries).

Sub-pathway: sulfite from sulfate
Step 1 of 3: sulfate adenylyltransferase (EC 2.7.7.4); adenylyl-sulfate kinase (EC 2.7.1.25). Genes: cysC (EOD42_22040, A0A437M239)
  sulfate + ATP + H(+) = adenosine 5'-phosphosulfate + diphosphate [RHEA:18133]
  adenosine 5'-phosphosulfate + ATP = 3'-phosphoadenylyl sulfate + ADP + H(+) [RHEA:24152]

Pathway: hydrogen sulfide biosynthesis (sulfur metabolism) in Rhodovarius crocodyli.
